# Bacterial chemotaxis - Thiomonas arsenitoxydans
KEGG pathway thi02030
Organism: Thiomonas arsenitoxydans (Prokaryotes > Bacteria > Betaproteobacteria > Thiomonas)
Projected from a reference pathway through KEGG orthologs, so not all of it need apply to this organism.
Class: Cellular Processes > Cell motility

Interactions and regulation (reference wiring, genes placed by orthology)
  THI_1499 [mcp] group (THI_1499 [mcp], THI_1501 [mcp], THI_1555 [mcp], THI_1559 [mcp]) activates THI_1505 [cheA]/THI_1556 [cheA].
  THI_1253 [aer] activates THI_1505 [cheA]/THI_1556 [cheA].
  THI_1505 [cheA]/THI_1556 [cheA] activates cheY/cheY4 and THI_1500 [cheV] by phosphorylation.
  cheY/cheY4 acts indirectly on the complex of fliN + fliM + fliG.
  The complex of fliN + fliM + fliG acts indirectly on the complex of motA + THI_1540 [motB].
  THI_1506 [cheZ] inhibits cheY/cheY4 by dephosphorylation.
  fliN inhibits cheY/cheY4 by dephosphorylation.

Genes
  THI_1499: putative bacterial chemotaxis sensory transducer [K03406]
  THI_1501: putative Methyl-accepting chemotaxis protein [K03406]
  THI_1555: putative Bacterial chemotaxis sensory transducer [K03406]
  THI_1559: putative Methyl-accepting chemotaxis protein [K03406]
  THI_1253: putative Bacterial chemotaxis sensory transducer, Aerotaxis receptor aer [K03776]
  THI_1505: putative Chemotaxis protein histidine kinase CheW [K03407; EC 2.7.13.3]
  THI_1556: putative CheA Chemotaxis protein [K03407; EC 2.7.13.3]
  cheY (THI_1507): Chemotaxis protein cheY [K03413]
  cheY4 (THI_1558): Chemotaxis protein CheY [K03413]
  THI_1506: putative Chemotaxis protein cheZ [K03414]
  THI_1500: putative Chemotaxis protein cheV [K03415]
  fliG (THI_1547): Flagellar motor switch protein fliG [K02410]
  fliM (THI_1553): Flagellar motor switch [K02416]
  fliN (THI_1554): Flagellar motor switch protein fliN [K02417]
  motA (THI_1490): Motility protein A [K02556]
  THI_1540: putative outer membrane OmpA/MotB protein [K02557]
